Organism: Corynebacterium stationis. Proteins placed by automatic annotation (unreviewed entries).

Sub-pathway: L-glutamate 5-semialdehyde from L-glutamate
Step 1 of 2: glutamate 5-kinase (EC 2.7.2.11). Genes: proB (AYJ05_02190, A0A177IUL2)
  L-glutamate + ATP = L-glutamyl 5-phosphate + ADP [RHEA:14877]
Step 2 of 2: glutamate-5-semialdehyde dehydrogenase (EC 1.2.1.41). Genes: proA (AYJ05_02170, A0A177IUN6)
  L-glutamate 5-semialdehyde + phosphate + NADP(+) = L-glutamyl 5-phosphate + NADPH + H(+) [RHEA:19541]

Sub-pathway: L-proline from L-glutamate 5-semialdehyde
Step 1 of 1: pyrroline-5-carboxylate reductase (EC 1.5.1.2). Genes: proC (AYJ05_03880, A0A177ID33)
  L-proline + NADP(+) = (S)-1-pyrroline-5-carboxylate + NADPH + 2 H(+) [RHEA:14109]
  L-proline + NAD(+) = (S)-1-pyrroline-5-carboxylate + NADH + 2 H(+) [RHEA:14105]

Pathway: L-proline biosynthesis (amino-acid biosynthesis) in Corynebacterium stationis.
